Organism: Phyllostachys edulis
Source: MapMan bin assignment (PLAZA 5.0)

Genes assigned to this bin (7):
PH02Gene04548, PH02Gene10424, PH02Gene13366, PH02Gene33547, PH02Gene37743, PH02Gene48715, PH02Gene49578

MapMan bin: Lipid metabolism > fatty acid biosynthesis > mitochondrial fatty acid synthase (mtFAS) system > acyl carrier protein (mtACP)
Identifier: 5.1.5.1
Parent bin: Lipid metabolism > fatty acid biosynthesis > mitochondrial fatty acid synthase (mtFAS) system
